Organism: Vaccinium macrocarpon
Source: MapMan bin assignment (PLAZA 5.0)

Polypeptide (3):
vmacro00232 vmacro01297 vmacro21889

Receptor (5):
vmacro00515, vmacro02737, vmacro09620, vmacro19418, vmacro23266

MapMan bin: Phytohormone action > signalling peptides > NCRP (non-cysteine-rich-peptide) category > GLV/RGF/CLEL-peptide activity
Identifier: 11.10.1.8
Parent bin: Phytohormone action > signalling peptides > NCRP (non-cysteine-rich-peptide) category
Child terms with annotated genes: Phytohormone action > signalling peptides > NCRP (non-cysteine-rich-peptide) category > GLV/RGF/CLEL-peptide activity > RGF-precursor polypeptide (3); Phytohormone action > signalling peptides > NCRP (non-cysteine-rich-peptide) category > GLV/RGF/CLEL-peptide activity > RGF-peptide receptor (RGFR) (5)
